Valine, leucine and isoleucine degradation in Dickeya zeae (strain Ech1591)
Subsystem of Path2Models BMID000000140652, a genome-scale metabolic model of Dickeya zeae (strain Ech1591). It holds 18 reactions and 16 genes.
The model assigns no subsystems; reactions are grouped by the KEGG pathway of their KEGG reaction, so a group may be only a fragment of its pathway. Arrows are two-way because the pipeline did not curate directions.

1. 3-Hydroxyisopentyl-CoA hydro-lyase (MNXR5605_i), EC 4.2.1.17
   H2O + 3-methylbut-2-enoyl-CoA <=> 3-hydroxyisovaleryl-CoA  (intracellular)
   Genes: fadJ or fadB
   KEGG R04137

2. acetyl-CoA:propanoyl-CoA 2-C-acetyltransferase (MNXR342_i), EC 2.3.1.16, 2.3.1.9
   CoA + 2-methylacetoacetyl-CoA(4-) <=> acetyl-CoA(4-) + propionyl-CoA(4-)  (intracellular)
   Genes: fadI or fadA
   KEGG R00927

3. (S)-Methylmalonate semialdehyde:NAD+ oxidoreductase (CoA-propanoylating) (MNXR3609_i), EC 1.2.1.27
   CoA + NAD(+) + (S)-methylmalonate semialdehyde <=> NADH(2-) + CO(2) + propionyl-CoA(4-)  (intracellular)
   Genes: DD1591_RS16635
   KEGG R00935

4. R07603 (MNXR60447_i), EC 1.2.4.4
   2 H(+) + (S)-3-methyl-2-oxovalerate + Thiamine diphosphate <=> CO(2) + 2-Methyl-1-hydroxybutyl-TPP  (intracellular)
   Genes: lpdA
   KEGG R07603

5. R07604 (MNXR60448_i), EC 1.2.4.4
   H(+) + [Dihydrolipoyllysine-residue (2-methylpropanoyl)transferase] S-(2-methylbutanoyl)dihydrolipoyllysine + Thiamine diphosphate <=> 2-Methyl-1-hydroxybutyl-TPP + Enzyme N6-(lipoyl)lysine  (intracellular)
   Genes: lpdA
   KEGG R07604

6. enzyme N6-(dihydrolipoyl)lysine:NAD+ oxidoreductase (MNXR60456_i), EC 1.8.1.4
   H(+) + NADH(2-) + Enzyme N6-(lipoyl)lysine <=> dihydrolipoylprotein + NAD(+)  (intracellular)
   Genes: lpdA or odhB or sucA or aceE or aceF
   KEGG R07618

7. (S)-2-methylbutanoyl-CoA:enzyme N6-(dihydrolipoyl)lysine S-(2-methylbutanoyl)transferase (MNXR59455_i), EC 2.3.1.168
   dihydrolipoylprotein + 2-methylbutanoyl-CoA <=> CoA + [Dihydrolipoyllysine-residue (2-methylpropanoyl)transferase] S-(2-methylbutanoyl)dihydrolipoyllysine  (intracellular)
   Genes: lpdA
   KEGG R03174

8. 3-Hydroxy-2-methylpropanoate:NAD+ oxidoreductase (MNXR2960_i), EC 1.1.1.31, 1.1.1.35
   3-hydroxy-2-isobutyrate + NAD(+) <=> H(+) + NADH(2-) + (S)-methylmalonate semialdehyde  (intracellular)
   Genes: fadJ or fadB or MetaCyc_GJ85_830_MONOMER
   KEGG R05066

9. L-3-amino-isobutanoate:2-oxoglutarate aminotransferase (MNXR30457_i), EC 2.6.1.22
   2-oxoglutarate + (S)-3-aminoisobutyric acid zwitterion <=> L-glutamate + (S)-methylmalonate semialdehyde  (intracellular)
   Genes: MetaCyc_GJ85_1920_MONOMER
   KEGG R04188

10. L-Valine:2-oxoglutarate aminotransferase (MNXR32586_i), EC 2.6.1.42, 2.6.1.6
   3-methyl-2-oxobutanoate + L-glutamate <=> L-valine zwitterion + 2-oxoglutarate  (intracellular)
   Genes: ilvE or DD1591_RS00175 or DD1591_RS06980 or MetaCyc_GJ85_147_MONOMER
   KEGG R01214

11. L-Isoleucine:2-oxoglutarate aminotransferase (MNXR31743_i), EC 2.6.1.42, 2.6.1.67
   2-oxoglutarate + L-isoleucine zwitterion <=> (S)-3-methyl-2-oxovalerate + L-glutamate  (intracellular)
   Genes: ilvE or MetaCyc_GJ85_147_MONOMER
   KEGG R02199

12. L-Isoleucine:oxygen oxidoreductase (deaminating) (MNXR5949_i), EC 1.4.3.2
   H2O + L-isoleucine zwitterion + dioxygen <=> NH4(+) + hydrogen peroxide + (S)-3-methyl-2-oxovalerate  (intracellular)
   Genes: ilvE
   KEGG R02197

13. L-leucine:NAD+ oxidoreductase (deaminating) (MNXR5732_i), EC 1.4.1.9
   H(+) + NADH(2-) + NH4(+) + 4-methyl-2-oxopentanoate <=> L-leucine zwitterion + H2O + NAD(+)  (intracellular)
   Genes: ilvE
   KEGG R01088

14. L-Leucine:2-oxoglutarate aminotransferase (MNXR31792_i), EC 2.6.1.42, 2.6.1.6, 2.6.1.67
   4-methyl-2-oxopentanoate + L-glutamate <=> L-leucine zwitterion + 2-oxoglutarate  (intracellular)
   Genes: ilvE or MetaCyc_GJ85_147_MONOMER
   KEGG R01090

15. (2S,3S)-3-hydroxy-2-methylbutanoyl-CoA:NAD+ oxidoreductase (MNXR2909_i), EC 1.1.1.178, 1.1.1.35
   H(+) + NADH(2-) + 2-methylacetoacetyl-CoA(4-) <=> (2S,3S)-3-hydroxy-2-methylbutanoyl-CoA(4-) + NAD(+)  (intracellular)
   Genes: fadJ or fadB
   KEGG R04203

16. (2S,3S)-3-Hydroxy-2-methylbutanoyl-CoA hydro-liase (MNXR1873_i), EC 4.2.1.17
   H2O + 2-methylbut-2-enoyl-CoA <=> (2S,3S)-3-hydroxy-2-methylbutanoyl-CoA(4-)  (intracellular)
   Genes: fadJ or fadB
   KEGG R04204

17. L-Valine:NAD+ oxidoreductase(deaminating) (MNXR14818_i), EC 1.4.1.23, 1.4.1.9
   H(+) + NADH(2-) + NH4(+) + 3-methyl-2-oxobutanoate <=> L-valine zwitterion + H2O + NAD(+)  (intracellular)
   Genes: DD1591_RS00175 or ilvE or DD1591_RS06980
   KEGG R01434

18. (S)-3-Hydroxyisobutyryl-CoA hydro-lyase (MNXR32870_i), EC 4.2.1.17
   H2O + methacrylyl-CoA <=> (S)-3-hydroxyisobutyryl-CoA  (intracellular)
   Genes: fadJ or fadB
   KEGG R04224

Genes: lpdA, odhB, sucA, aceE, aceF, fadJ, fadB, ilvE, DD1591_RS00175, DD1591_RS06980, MetaCyc_GJ85_147_MONOMER, fadI, fadA, MetaCyc_GJ85_830_MONOMER, DD1591_RS16635, MetaCyc_GJ85_1920_MONOMER